Target: SUPT20H
Organism: Homo sapiens
Evidence: text mining, prediction, high-throughput screens or automatic expansion of pathway diagrams; not curated as such by hand
Identifier: Q8NEM7
Protein name: Transcription factor SPT20 homolog

Text-mined or predicted regulation:
1. Transcription factors without a cited paper, each regulates transcription of SUPT20H: CTCF [ARACNe-GTEx, PAZAR, DoRothEA confidence D]; EP300 [ENCODE-distal]; ETS1, FOXA1, GATA3, HIF1A, STAT1, TFAP2C [PAZAR, DoRothEA confidence D]; GLYR1 [ReMap, DoRothEA confidence D]